Organism: Micromonospora matsumotoense. Proteins placed by automatic annotation (unreviewed entries).

Member: enoyl-[acyl-carrier-protein] reductase (NADH) (EC 1.3.1.9). Genes: GA0070216_101113 (A0A1C4TYX4), GA0070216_104166 (A0A1C4X678), GA0070216_13713 (A0A1C5AXD5)
  a 2,3-saturated acyl-[ACP] + NAD(+) = a (2E)-enoyl-[ACP] + NADH + H(+) [RHEA:10240]

Pathway: mycolic acid biosynthesis (lipid metabolism) in Micromonospora matsumotoense.
